Organism: Mycolicibacillus koreensis JCM 19956, genome GCF_010731835.1 (Actinomycetota); 1 of 9 orthologous groups of one pathway present.

- LpxP, Palmitoleoyl-ACP: Kdo2-lipid-IV acyltransferase (COG1560; EC 2.3.1.242): G6N11_RS05745 (WP_085303008.1, 304 aa)
Not found in this genome: LpxA (COG1043), LpxC (COG0774), LpxD (COG1044), LpxB (COG0763), LpxK (COG1663), KdsA (COG2877), KdsB (COG1212), KdtA (COG1519)

Pathway or system: Lipid A biosynthesis.
